L-phenylalanine biosynthesis in Ignatzschineria ureiclastica

Class: Amino-acid biosynthesis. Proteins placed by automatic annotation (unreviewed entries).

Sub-pathway: phenylpyruvate from prephenate
Step 1 of 1: prephenate dehydratase (EC 4.2.1.51); chorismate mutase (EC 5.4.99.5). Genes: DC083_09695 (A0A2U2ACB4)
  prephenate + H(+) = 3-phenylpyruvate + CO2 + H2O [RHEA:21648]
  chorismate = prephenate [RHEA:13897]
